Organism: Nocardioides oleivorans. Proteins placed by automatic annotation (unreviewed entries).

Sub-pathway: GMP from XMP (L-Gln route)
Step 1 of 1: GMP synthase (glutamine-hydrolyzing) (EC 6.3.5.2). Genes: guaA (EUA93_02120, A0A4Q2RZ15)
  XMP + L-glutamine + ATP + H2O = GMP + L-glutamate + AMP + diphosphate + 2 H(+) [RHEA:11680]

Pathway: GMP biosynthesis (purine metabolism) in Nocardioides oleivorans.
